Oxidative phosphorylation in Chromobacterium sinusclupearum

Class: Energy metabolism. Proteins placed by automatic annotation (unreviewed entries).

Member: cytochrome-c oxidase (EC 7.1.1.9). Genes: ctaD (C2134_17245, A0A2K4MKG5), ccoN (C2134_11215, A0A2K4MNB9)
  4 Fe(II)-[cytochrome c] + O2 + 8 H(+)(in) = 4 Fe(III)-[cytochrome c] + 2 H2O + 4 H(+)(out) [RHEA:11436]
Other members. Genes: ccoP (C2134_11200, A0A2K4MP69)
